L-lysine biosynthesis via DAP pathway in Pseudomonas arsenicoxydans

Class: Amino-acid biosynthesis. Proteins placed by automatic annotation (unreviewed entries).

Sub-pathway: (S)-tetrahydrodipicolinate from L-aspartate
Step 1 of 4: aspartate kinase (EC 2.7.2.4). Genes: CUN61_28400 (A0A4P6GPN4)
  L-aspartate + ATP = 4-phospho-L-aspartate + ADP [RHEA:23776]
Step 2 of 4: aspartate-semialdehyde dehydrogenase (EC 1.2.1.11). Genes: asd (CUN61_15340, A0A1H0KFP6)
  L-aspartate 4-semialdehyde + phosphate + NADP(+) = 4-phospho-L-aspartate + NADPH + H(+) [RHEA:24284]
Step 3 of 4: 4-hydroxy-tetrahydrodipicolinate synthase (EC 4.3.3.7). Genes: dapA (CUN61_12060, A0A4P6G096)
  L-aspartate 4-semialdehyde + pyruvate = (2S,4S)-4-hydroxy-2,3,4,5-tetrahydrodipicolinate + H2O + H(+) [RHEA:34171]
Step 4 of 4: 4-hydroxy-tetrahydrodipicolinate reductase (EC 1.17.1.8). Genes: dapB (CUN61_00925, A0A4P6FVA6)
  (S)-2,3,4,5-tetrahydrodipicolinate + NAD(+) + H2O = (2S,4S)-4-hydroxy-2,3,4,5-tetrahydrodipicolinate + NADH + H(+) [RHEA:35323]
  (S)-2,3,4,5-tetrahydrodipicolinate + NADP(+) + H2O = (2S,4S)-4-hydroxy-2,3,4,5-tetrahydrodipicolinate + NADPH + H(+) [RHEA:35331]

Sub-pathway: LL-2,6-diaminopimelate from (S)-tetrahydrodipicolinate (succinylase route)
Step 1 of 3: 2,3,4,5-tetrahydropyridine-2,6-dicarboxylate N-succinyltransferase (EC 2.3.1.117). Genes: dapD (CUN61_30655, A0A1H0TB57)
  (S)-2,3,4,5-tetrahydrodipicolinate + succinyl-CoA + H2O = (S)-2-succinylamino-6-oxoheptanedioate + CoA [RHEA:17325]
Step 3 of 3: succinyl-diaminopimelate desuccinylase (EC 3.5.1.18). Genes: dapE (CUN61_30680, A0A4P6G8Q9)
  N-succinyl-(2S,6S)-2,6-diaminopimelate + H2O = (2S,6S)-2,6-diaminopimelate + succinate [RHEA:22608]

Sub-pathway: DL-2,6-diaminopimelate from LL-2,6-diaminopimelate
Step 1 of 1: diaminopimelate epimerase (EC 5.1.1.7). Genes: dapF (CUN61_06070, A0A4P6FX80)
  (2S,6S)-2,6-diaminopimelate = meso-2,6-diaminopimelate [RHEA:15393]

Sub-pathway: L-lysine from DL-2,6-diaminopimelate
Step 1 of 1: diaminopimelate decarboxylase (EC 4.1.1.20). Genes: lysA (CUN61_06075, A0A4P6G0R6)
  meso-2,6-diaminopimelate + H(+) = L-lysine + CO2 [RHEA:15101]
